One subsystem of EMBL GEMs Micromonospora sediminicola DSM 45794, a genome-scale metabolic model of Micromonospora sediminicola DSM 45794: 4 reactions and 3 genes.
The model file names no subsystems; reactions are grouped by the subsystem or pathway that their identifiers have in BiGG, VMH, KEGG or MetaCyc, so a group may be only a fragment of its pathway.

1. Galactose 1 phosphate uridylyltransferase, EC 2.7.7.64
   Alpha-D-Galactose 1-phosphate + H+ + UTP ⇌ Diphosphate + UDPgalactose  (cytosol)
   Genes: WP_091570516.1

2. Raffinose galactohydrolase, EC 3.2.1.22
   H2O + Raffinose → D-Galactose + Sucrose  (cytosol)
   Genes: WP_091579133.1

3. Beta-glucuronidase (tryptophanyl)
   H2O + Tryptophanyl-beta-D-glucuronide → D-Glucuronate + H+ + L-Tryptophan  (cytosol)
   Genes: WP_091573737.1

4. Glucuronosyltransferase (tryptophanyl)
   L-Tryptophan + UDP-D-glucuronate ⇌ UDP + Tryptophanyl-beta-D-glucuronide  (cytosol)

Subsystem: Galactose metabolism